Organism: Skermanella pratensis W17, genome GCF_008843145.1 (Alphaproteobacteria); 4 of 4 orthologous groups of one pathway present.

- SerA, Phosphoglycerate dehydrogenase (COG0111; EC 1.1.1.95): DPR14_RS01460 (WP_158043580.1, 308 aa), DPR14_RS05260 (WP_192499292.1, 313 aa), DPR14_RS07420 (WP_211103943.1, 282 aa), DPR14_RS09935 (WP_158044986.1, 525 aa), DPR14_RS11110 (WP_158045189.1, 280 aa), DPR14_RS14170 (WP_158045727.1, 414 aa)
  (2R)-3-phosphoglycerate + NAD(+) = 3-phosphooxypyruvate + NADH + H(+)
- SerC, Phosphoserine aminotransferase (COG1932; EC 2.6.1.52): DPR14_RS09930 (WP_158044985.1, 387 aa)
  (1) O-phospho-L-serine + 2-oxoglutarate = 3-phosphooxypyruvate + L-glutamate. (2) 4-(phosphooxy)-L-threonine + 2-oxoglutarate = (R)-3-hydroxy-2-oxo-4-phosphooxybutanoate + L-glutamate
- SerB, Phosphoserine phosphatase (COG0560; EC 3.1.3.3): DPR14_RS03580 (WP_158043950.1, 303 aa), DPR14_RS24710 (WP_158047516.1, 225 aa)
  (1) O-phospho-L-serine + H2O = L-serine + phosphate. (2) O-phospho-D-serine + H2O = D-serine + phosphate
- GlyA, Glycine/serine hydroxymethyltransferase (COG0112; EC 2.1.2.1): DPR14_RS23365 (WP_158047285.1, 442 aa), DPR14_RS24525 (WP_158048334.1, 438 aa)
  (6R)-5,10-methylene-5,6,7,8-tetrahydrofolate + glycine + H2O = (6S)-5,6,7,8-tetrahydrofolate + L-serine

Pathway or system: Serine biosynthesis.
